Organism: Setaria italica
Source: MapMan bin assignment (PLAZA 5.0)

Component COP1 (1):
Seita.1G334800

Regulator component SPA (1):
Seita.3G139600

MapMan bin: External stimuli response > light > red/far red light > substrate adaptor module of CUL4-DDB1 ubiquitin ligase complex
Identifier: 26.1.1.3
Parent bin: External stimuli response > light > red/far red light
Child terms with annotated genes: External stimuli response > light > red/far red light > substrate adaptor module of CUL4-DDB1 ubiquitin ligase complex > component COP1 (1); External stimuli response > light > red/far red light > substrate adaptor module of CUL4-DDB1 ubiquitin ligase complex > regulator component SPA (1)
